Flp/Tad pili in Pectobacterium parmentieri SCC3193

Genome GCF_000260925.1 (Gammaproteobacteria); 10 of 12 orthologous groups present.

- CpaA, Flp/Tad pilus assembly peptidase CpaA/TadV (COG4960): W5S_RS03855 (WP_012822620.1, 183 aa)
- CpaB, Flp/Tad pilus assembly protein CpaB/RcpC (COG3745): W5S_RS03860 (WP_014698768.1, 312 aa)
- CpaC, Flp/Tad pilus assembly secretin CpaC/RcpA (COG4964): W5S_RS03865 (WP_012822622.1, 475 aa)
- CpaE, Flp/Tad pilus assembly ATPase CpaE/TadZ, contains N-terminal REC/TadZ_N domain (COG4963): W5S_RS03875 (WP_014698769.1, 399 aa)
- CpaF, Flp/Tad pilus assembly ATPase CpaF/TadA (COG4962): W5S_RS03880 (WP_025919831.1, 468 aa)
- Flp, Flp/Tad pilus pilin protein Flp (COG3847): W5S_RS03850 (WP_033071944.1, 71 aa)
- TadB, Flp/Tad pilus assembly platform protein TadB (COG4965): W5S_RS03885 (WP_012822626.1, 326 aa)
- TadC, Flp/Tad pilus assembly platform protein TadC (COG2064): W5S_RS03890 (WP_014698770.1, 319 aa)
- TadD, Flp/Tad pilus assembly pilotin TadD, contains TPR repeats (COG5010): W5S_RS03895 (WP_012822628.1, 283 aa)
- TadE, Flp/Tad pilus assembly protein TadE/TadG (TadG includes C-terminal von Willebrand factor A (vWFA) domain) (COG4961): W5S_RS03905 (WP_012822630.1, 212 aa), W5S_RS03910 (WP_014698772.1, 539 aa)
Not found in this genome: RcpB (COG6008), TadF (COG6007)
